Pathway: Phenylalanine metabolism - Clostridium taeniosporum
KEGG pathway ctae00360
Organism: Clostridium taeniosporum (Prokaryotes > Bacteria > Clostridia > Clostridium)
Derived from the reference map by orthology, which does not show that the pathway is active here.
Class: Metabolism > Amino acid metabolism

## Reactions
(3S)-3-Hydroxyadipyl-CoA => 3-Oxoadipyl-CoA. (3S)-3-Hydroxyadipyl-CoA + NAD+ <=> 3-Oxoadipyl-CoA + NADH + H+ (R06941, EC 1.1.1.157). Catalysed by 3-hydroxybutyryl-CoA dehydrogenase: BGI42_01695.
Phenylpyruvate <=> L-Phenylalanine. L-Phenylalanine + 2-Oxoglutarate <=> Phenylpyruvate + L-Glutamate (R00694, EC 2.6.1.1). Catalysed by aspartate aminotransferase: BGI42_03775; aspartate aminotransferase: BGI42_13110.
